Phosphatidylserine biosynthesis in Formicarius rufipectus

Class: Phospholipid metabolism. Proteins placed by automatic annotation (unreviewed entries).

Member: L-serine-phosphatidylethanolamine phosphatidyltransferase (EC 2.7.8.29). Genes: Ptdss1_0 (FORRUF_R09237, A0A7L0N225)
  a 1,2-diacyl-sn-glycero-3-phosphoethanolamine + L-serine = a 1,2-diacyl-sn-glycero-3-phospho-L-serine + ethanolamine [RHEA:27606]
  1-(1Z-octadecenyl)-2-(4Z,7Z,10Z,13Z,16Z,19Z-docosahexaenoyl)-sn-glycero-3-phosphoethanolamine + L-serine = 1-(1Z-octadecenyl)-2-(4Z,7Z,10Z,13Z,16Z,19Z-docosahexaenoyl)-sn-glycero-3-phospho-L-serine + ethanolamine [RHEA:41496]
  1-octadecanoyl-2-(5Z,8Z,11Z,14Z)-eicosatetraenoyl-sn-glycero-3-phosphoethanolamine + L-serine = 1-octadecanoyl-2-(5Z,8Z,11Z,14Z)-eicosatetraenoyl-sn-glycero-3-phosphoserine + ethanolamine [RHEA:41500]
  1-hexadecanoyl-2-(9Z-octadecenoyl)-sn-glycero-3-phosphoethanolamine + L-serine = 1-hexadecanoyl-2-(9Z-octadecenoyl)-sn-glycero-3-phospho-L-serine + ethanolamine [RHEA:41484]
  1-(1Z-octadecenyl)-2-(9Z-octadecenoyl)-sn-glycero-3-phosphoethanolamine + L-serine = 1-(1Z-octadecenyl)-2-(9Z-octadecenoyl)-sn-glycero-3-phospho-L-serine + ethanolamine [RHEA:41600]
  1-octadecanoyl-2-(9Z-octadecenoyl)-sn-glycero-3-phosphoethanolamine + L-serine = 1-octadecanoyl-2-(9Z-octadecenoyl)-sn-glycero-3-phospho-L-serine + ethanolamine [RHEA:40795]
  1-(1Z-octadecenyl)-2-(5Z,8Z,11Z,14Z- eicosatetraenoyl)-sn-glycero-3-phosphoethanolamine + L-serine = 1-(1Z-octadecenyl)-2-(5Z,8Z,11Z,14Z-eicosatetraenoyl)-sn-glycero-3-phospho-L-serine + ethanolamine [RHEA:41604]
  1-octadecanoyl-2-(4Z,7Z,10Z,13Z,16Z,19Z-docosahexaenoyl)-sn-glycero-3-phosphoethanolamine + L-serine = 1-octadecanoyl-2-(4Z,7Z,10Z,13Z,16Z,19Z-docosahexaenoyl)-sn-glycero-3-phosphoserine + ethanolamine [RHEA:41492]
  1-hexadecanoyl-2-(4Z,7Z,10Z,13Z,16Z,19Z-docosahexaenoyl)-sn-glycero-3-phosphoethanolamine + L-serine = 1-hexadecanoyl-2-(4Z,7Z,10Z,13Z,16Z,19Z-docosahexaenoyl)-sn-glycero-3-phosphoserine + ethanolamine [RHEA:41488]
Member: L-serine-phosphatidylethanolamine phosphatidyltransferase (EC 2.7.8.29). Genes: Ptdss1_1 (FORRUF_R05357, A0A7L0NMR1)
  a 1,2-diacyl-sn-glycero-3-phosphoethanolamine + L-serine = a 1,2-diacyl-sn-glycero-3-phospho-L-serine + ethanolamine [RHEA:27606]
  a 1,2-diacyl-sn-glycero-3-phosphocholine + L-serine = a 1,2-diacyl-sn-glycero-3-phospho-L-serine + choline [RHEA:45088]
